Nostoc_muscorum_FACHB-395_SEED_model (elenagasl/regolith-fertilization-models): Chlorocyclohexane and chlorobenzene degradation
Organism: Desmonostoc muscorum
3 reactions and 2 genes.
The model file names no subsystems; reactions are grouped by the subsystem or pathway that their identifiers have in BiGG, VMH, KEGG or MetaCyc, so a group may be only a fragment of its pathway.

reaction | equation | compartment | EC | gene rule | PMID
rxn04663_c0: 3-oxoadipate:NAD(P)+ oxidoreductase | 2 NADH + H+ + 2,5-Dichloro-4-oxohex-2-enedioate <-> 2 NAD + Cl- + 2-Chloro-3-oxoadipate | cytosol_0 | 1.3.1.32 | fig|2692907.3.peg.2969 | -
rxn06904_c0: rxn06904 | NADH + 2-Chloromaleylacetate <-> NAD + Cl- + Maleylacetate | cytosol_0 | 1.3.1.32 | fig|2692907.3.peg.2969 | -
rxn03142_c0: cis 2 Chloro 4 carboxymethylenebut 2 en 1 4 olide cis trans isomerase | cis-2-Chlorodienelactone <-> trans-2-Chlorodienelactone | cytosol_0 | 5.2.1.10 | fig|2692907.3.peg.5230 | -